DUMP biosynthesis in Exophiala dermatitidis NIH/UT8656

Class: Pyrimidine metabolism. Proteins placed by automatic annotation (unreviewed entries).

Sub-pathway: dUMP from dCTP (dUTP route)
Step 2 of 2: dUTP diphosphatase (EC 3.6.1.23). Genes: HMPREF1120_08943 (H6CB56)
  dUTP + H2O = dUMP + diphosphate + H(+) [RHEA:10248]
